MapMan bin: RNA processing > pre-mRNA splicing > spliceosome-associated non-snRNP MOS4-associated complex (MAC) > recruitment to spliceosome > arginine methyltransferase (PRMT5/CAU1)
Species: Chara braunii
Database: MapMan bin assignment (PLAZA 5.0)
Identifier: 16.2.5.3.1
Parent bin: RNA processing > pre-mRNA splicing > spliceosome-associated non-snRNP MOS4-associated complex (MAC) > recruitment to spliceosome

Genes assigned to this bin (1):
- CBR_g50848
